L-phenylalanine biosynthesis in Planktothrix serta PCC 8927

Class: Amino-acid biosynthesis. Proteins placed by automatic annotation (unreviewed entries).

Sub-pathway: phenylpyruvate from prephenate
Step 1 of 1: prephenate dehydratase (EC 4.2.1.51). Genes: pheA (PL8927_720137, A0A7Z9E1N6)
  prephenate + H(+) = 3-phenylpyruvate + CO2 + H2O [RHEA:21648]
